One subsystem of EMBL GEMs Buchnera aphidicola Schlechtendalia chinensis SC, a genome-scale metabolic model of Buchnera aphidicola Schlechtendalia chinensis SC: 5 reactions and 6 genes.
The model file names no subsystems; reactions are grouped by the subsystem or pathway that their identifiers have in BiGG, VMH, KEGG or MetaCyc, so a group may be only a fragment of its pathway.

- H2O + L-Prolinylglycine → Glycine + L-Proline in the cytosol. Aminopeptidase (pro-gly), encoded by WP_075474229.1.
- 2 ATP + L-Glutamine + H2O + Bicarbonate → 2 ADP + Carbamoyl phosphate + L-Glutamate + 2 H+ + Phosphate in the cytosol. Carbamoyl-phosphate synthase (glutamine-hydrolysing) (EC 6.3.5.5), encoded by WP_075473954.1 or WP_082252552.1 or (WP_075473954.1 and WP_082252552.1).
- Carbamoyl phosphate + Ornithine ⇌ L-Citrulline + H+ + Phosphate in the cytosol. Ornithine carbamoyltransferase (EC 2.1.3.3), encoded by WP_075474230.1.
- L-Aspartate + ATP + L-Citrulline → AMP + N(omega)-(L-Arginino)succinate + H+ + Diphosphate in the cytosol. Argininosuccinate synthase (EC 6.3.4.5), encoded by WP_075473797.1 or WP_075473798.1.
- N(omega)-(L-Arginino)succinate ⇌ L-Arginine + Fumarate in the cytosol. Argininosuccinate lyase (EC 4.3.2.1), encoded by WP_075473798.1.

Subsystem: Arginine and proline metabolism